Target: Gltpd2
Organism: Mus musculus (translated from human by orthology)
Evidence: text mining, prediction, high-throughput screens or automatic expansion of pathway diagrams; not curated as such by hand
Identifier: Q8K0R6
Protein name: Glycolipid transfer protein domain-containing protein 2

Text-mined or predicted regulation:
Transcription factors without a cited paper, each regulates transcription of Gltpd2: Cebpa, E2f4, Foxp1, Hnf4a, Stat1, Tfap2c [PAZAR, DoRothEA confidence D]; Cebpb, Chd2, E2f6, Egr1, Ep300, Fosl1, Gabpa, Gata2, Gtf2b, Hdac2, Hey1, Jun, Jund, Mafk, Max, Myc, Nelfe, Rad21, Spi1, Tal1, Tbp, Trim28, Usf1, Yy1, Zbtb33 [ENCODE-distal]; Ctcf, Ets1 [ENCODE-distal, PAZAR, DoRothEA confidence D]